Organism: Nitrosospira briensis. Proteins placed by automatic annotation (unreviewed entries).

Member: UDP-glucose--hexose-1-phosphate uridylyltransferase (EC 2.7.7.12). Genes: SAMN05216386_2280 (A0A1I5DCE5)
  alpha-D-galactose 1-phosphate + UDP-alpha-D-glucose = alpha-D-glucose 1-phosphate + UDP-alpha-D-galactose [RHEA:13989]
Member: UDP-glucose 4-epimerase (EC 5.1.3.2). Genes: SAMN05216386_1751 (A0A1I5BNI0)
  UDP-alpha-D-glucose = UDP-alpha-D-galactose [RHEA:22168]

Pathway: galactose metabolism (carbohydrate metabolism) in Nitrosospira briensis.
